# External stimuli response > salinity > SOS (Salt Overly Sensitive) signalling pathway > pyridoxal kinase (SOS4/SNO1)

Organism: Zostera marina
Source: MapMan bin assignment (PLAZA 5.0)

Genes assigned to this bin (1):
- Zosma05g32420

Identifier: 26.6.1.3
Parent bin: External stimuli response > salinity > SOS (Salt Overly Sensitive) signalling pathway
